# Pentose phosphate pathway - Solitalea canadensis
KEGG pathway scn00030
Organism: Solitalea canadensis (Prokaryotes > Bacteria > Bacteroidota > Solitalea)
Projected from a reference pathway through KEGG orthologs, so not all of it need apply to this organism.
Class: Metabolism > Carbohydrate metabolism

[Pentose phosphate pathway, non-oxidative phase, fructose-6P => ribose-5P (module M00007, complete in this genome)]
(1) D-Fructose 6-phosphate + D-Glyceraldehyde 3-phosphate <=> D-Erythrose 4-phosphate + D-Xylulose 5-phosphate (R01067, EC 2.2.1.1). Catalysed by transketolase: Solca_0536, Solca_0537.
(2) D-Erythrose 4-phosphate + D-Fructose 6-phosphate <=> Sedoheptulose 7-phosphate + D-Glyceraldehyde 3-phosphate. Sedoheptulose 7-phosphate + D-Glyceraldehyde 3-phosphate <=> D-Erythrose 4-phosphate + D-Fructose 6-phosphate (R08575, EC 2.2.1.2). Catalysed by transaldolase: Solca_2243.
(3) Sedoheptulose 7-phosphate + D-Glyceraldehyde 3-phosphate <=> D-Ribose 5-phosphate + D-Xylulose 5-phosphate (R01641, EC 2.2.1.1). Catalysed by transketolase: Solca_0536, Solca_0537.
(4) D-Xylulose 5-phosphate <=> D-Ribulose 5-phosphate. D-Ribulose 5-phosphate <=> D-Xylulose 5-phosphate (R01529, EC 5.1.3.1). Catalysed by ribulose-phosphate 3-epimerase: Solca_1810.
(5) D-Ribulose 5-phosphate <=> D-Ribose 5-phosphate. D-Ribose 5-phosphate <=> D-Ribulose 5-phosphate (R01056, EC 5.3.1.6). Catalysed by ribose 5-phosphate isomerase B: Solca_3247.

[Pentose phosphate pathway (Pentose phosphate cycle) (module M00004, partly present)]
(1) beta-D-Glucose 6-phosphate => D-Glucono-1,5-lactone 6-phosphate. Reaction R02736 or R10907. No gene is listed for this step.
(2) D-Glucono-1,5-lactone 6-phosphate => 6-Phospho-D-gluconate. D-Glucono-1,5-lactone 6-phosphate + H2O <=> 6-Phospho-D-gluconate (R02035, EC 3.1.1.31). Catalysed by 6-phosphogluconolactonase: Solca_2718.
(3) 6-Phospho-D-gluconate => D-Ribulose 5-phosphate. Reaction R01528 or R10221. No gene is listed for this step.
(4) D-Ribulose 5-phosphate <=> D-Xylulose 5-phosphate. Reaction R01529 (Solca_1810), as in step 4 of module M00007.
(5) From the product of step 3: D-Ribulose 5-phosphate <=> D-Ribose 5-phosphate. Reaction R01056 (Solca_3247), as in step 5 of module M00007.
(6) D-Ribose 5-phosphate + D-Xylulose 5-phosphate <=> Sedoheptulose 7-phosphate + D-Glyceraldehyde 3-phosphate. Reaction R01641 (Solca_0536, Solca_0537), as in step 3 of module M00007.
(7) Sedoheptulose 7-phosphate + D-Glyceraldehyde 3-phosphate <=> D-Erythrose 4-phosphate + D-Fructose 6-phosphate. Reaction R08575 (Solca_2243), as in step 2 of module M00007.
(8) D-Erythrose 4-phosphate + D-Xylulose 5-phosphate <=> D-Fructose 6-phosphate + D-Glyceraldehyde 3-phosphate. Reaction R01067 (Solca_0536, Solca_0537), as in step 1 of module M00007.
(9) D-Fructose 6-phosphate <=> alpha-D-Glucose 6-phosphate. alpha-D-Glucose 6-phosphate <=> D-Fructose 6-phosphate (R13199, EC 5.3.1.9). Catalysed by glucose-6-phosphate isomerase: Solca_3039; glucose/mannose-6-phosphate isomerase: Solca_4301.
(10) alpha-D-Glucose 6-phosphate <=> beta-D-Glucose 6-phosphate (R02739, EC 5.3.1.9). Catalysed by glucose-6-phosphate isomerase: Solca_3039; glucose/mannose-6-phosphate isomerase: Solca_4301.

[Formaldehyde assimilation, ribulose monophosphate pathway (module M00345, partly present)]
(1) D-Ribulose 5-phosphate + Formaldehyde <=> D-arabino-Hex-3-ulose 6-phosphate. Reaction R05338. No gene is listed for this step.
(2) D-arabino-Hex-3-ulose 6-phosphate <=> D-Fructose 6-phosphate. Reaction R05339. No gene is listed for this step.
(3) D-Fructose 6-phosphate => D-Fructose 1,6-bisphosphate. ATP + D-Fructose 6-phosphate <=> ADP + D-Fructose 1,6-bisphosphate (R00756, EC 2.7.1.11). Catalysed by 6-phosphofructokinase 1: Solca_0477, Solca_4106; 6-phosphofructokinase 2: Solca_1462.
(4) D-Fructose 1,6-bisphosphate <=> D-Glyceraldehyde 3-phosphate. D-Fructose 1,6-bisphosphate <=> Glycerone phosphate + D-Glyceraldehyde 3-phosphate (R01068, EC 4.1.2.13). Catalysed by fructose-bisphosphate aldolase, class II: Solca_2325; fructose-bisphosphate aldolase, class I: Solca_2311.

[Further reactions]
* 2-Dehydro-3-deoxy-6-phospho-D-gluconate <=> D-Glyceraldehyde 3-phosphate + Pyruvate (R05605, EC 4.1.2.14). Catalysed by 2-dehydro-3-deoxyphosphogluconate aldolase / (4S)-4-hydroxy-2-oxoglutarate aldolase: Solca_2119.
* D-Ribose 5-phosphate <=> 5-Phospho-alpha-D-ribose 1-diphosphate. ATP + D-Ribose 5-phosphate <=> AMP + 5-Phospho-alpha-D-ribose 1-diphosphate (R01049, EC 2.7.6.1). Catalysed by ribose-phosphate pyrophosphokinase: Solca_3044.
* 2-Dehydro-3-deoxy-D-gluconate => 2-Dehydro-3-deoxy-6-phospho-D-gluconate. ATP + 2-Dehydro-3-deoxy-D-gluconate <=> ADP + 2-Dehydro-3-deoxy-6-phospho-D-gluconate (R01541, EC 2.7.1.45). Catalysed by 2-dehydro-3-deoxygluconokinase: Solca_2120.
* D-Fructose 1,6-bisphosphate => D-Fructose 6-phosphate. D-Fructose 1,6-bisphosphate + H2O <=> D-Fructose 6-phosphate + Orthophosphate (R00762, EC 3.1.3.11). Catalysed by fructose-1,6-bisphosphatase I: Solca_1338.
* alpha-D-Glucose 6-phosphate <=> beta-D-Fructose 6-phosphate (R02740, EC 5.3.1.9). Catalysed by glucose-6-phosphate isomerase: Solca_3039; glucose/mannose-6-phosphate isomerase: Solca_4301.
* D-Glucono-1,5-lactone => D-Gluconic acid. D-Glucono-1,5-lactone + H2O <=> D-Gluconic acid (R01519, EC 3.1.1.17). Catalysed by gluconolactonase: Solca_0241.

[Modules complete in this genome]
* PRPP biosynthesis, ribose-5P => PRPP (M00005)
* Pentose phosphate pathway, non-oxidative phase, fructose-6P => ribose-5P (M00007)
